Trehalose biosynthesis in Dethiosulfovibrio peptidovorans DSM 11002

Class: Glycan biosynthesis. Proteins placed by automatic annotation (unreviewed entries).

Member: trehalose-phosphatase (EC 3.1.3.12). Genes: Dpep_1757 (D2Z8I4)
  alpha,alpha-trehalose 6-phosphate + H2O = alpha,alpha-trehalose + phosphate [RHEA:23420]
